A KEGG organism pathway
Organism: Shewanella aegiceratis (Prokaryotes > Bacteria > other Gammaproteobacteria > Shewanella)
Derived from the reference map by orthology, which does not show that the pathway is active here.

[Reaction sequence 1 (genes listed for only part of it)]
Step 1: L-Aspartate => 4-Phospho-L-aspartate. ATP + L-Aspartate <=> ADP + 4-Phospho-L-aspartate (R00480, EC 2.7.2.4). Catalysed by aspartate kinase: lysC (K0H80_03960); bifunctional aspartokinase / homoserine dehydrogenase 1: thrA (K0H80_05370); bifunctional aspartokinase / homoserine dehydrogenase 2: K0H80_02625.
Step 2: 4-Phospho-L-aspartate => L-Aspartate 4-semialdehyde. L-Aspartate 4-semialdehyde + Orthophosphate + NADP+ <=> 4-Phospho-L-aspartate + NADPH + H+ (R02291, EC 1.2.1.11). Catalysed by aspartate-semialdehyde dehydrogenase: K0H80_11770.
Step 3: L-Aspartate 4-semialdehyde <=> L-Homoserine. L-Homoserine + NAD+ <=> L-Aspartate 4-semialdehyde + NADH + H+ (R01773, EC 1.1.1.3). Catalysed by bifunctional aspartokinase / homoserine dehydrogenase 1: thrA; bifunctional aspartokinase / homoserine dehydrogenase 2: K0H80_02625. Alternatively: L-Homoserine + NADP+ <=> L-Aspartate 4-semialdehyde + NADPH + H+ (R01775, EC 1.1.1.3). Catalysed by bifunctional aspartokinase / homoserine dehydrogenase 1: thrA; bifunctional aspartokinase / homoserine dehydrogenase 2: K0H80_02625.
Step 4: L-Homoserine <=> O-Succinyl-L-homoserine. Succinyl-CoA + L-Homoserine <=> CoA + O-Succinyl-L-homoserine (R01777, EC 2.3.1.46). Catalysed by homoserine O-succinyltransferase/O-acetyltransferase: metA (K0H80_13030).
Step 5: O-Succinyl-L-homoserine => L-Cystathionine. O-Succinyl-L-homoserine + L-Cysteine <=> L-Cystathionine + Succinate (R03260, EC 2.5.1.48). Catalysed by cystathionine gamma-synthase: metB (K0H80_02620).
Step 6: From the product of step 3: L-Homoserine => O-Phospho-L-homoserine. ATP + L-Homoserine <=> ADP + O-Phospho-L-homoserine (R01771, EC 2.7.1.39). Catalysed by homoserine kinase: thrB (K0H80_05375).
Step 7: O-Phospho-L-homoserine => L-Cystathionine. Reaction R13363. No gene is listed for this step.
Step 8: L-Cystathionine => L-Homocysteine. L-Cystathionine + H2O <=> L-Homocysteine + Ammonia + Pyruvate (R01286, EC 4.4.1.13). Catalysed by cysteine-S-conjugate beta-lyase: K0H80_09065.
Step 9: L-Homocysteine => L-Methionine. 5-Methyltetrahydrofolate + L-Homocysteine <=> Tetrahydrofolate + L-Methionine (R00946, EC 2.1.1.13). Catalysed by 5-methyltetrahydrofolate--homocysteine methyltransferase: metH (K0H80_03605). Alternatively: 5-Methyltetrahydropteroyltri-L-glutamate + L-Homocysteine <=> Tetrahydropteroyltri-L-glutamate + L-Methionine (R04405, EC 2.1.1.14). Catalysed by 5-methyltetrahydropteroyltriglutamate--homocysteine methyltransferase: metE (K0H80_15300).

[Reaction sequence 2]
Step 1: L-Serine <=> O-Acetyl-L-serine. L-Serine + Acetyl-CoA <=> O-Acetyl-L-serine + CoA (R00586, EC 2.3.1.30). Catalysed by serine O-acetyltransferase: cysE (K0H80_11825).
Step 2: O-Acetyl-L-serine + Hydrogen sulfide => L-Cysteine. O-Acetyl-L-serine + Hydrogen sulfide <=> L-Cysteine + Acetate (R00897, EC 2.5.1.47). Catalysed by cysteine synthase: cysK (K0H80_12170).

[Reaction sequence 3 (genes listed for only part of it)]
Step 1: L-Methionine => S-Adenosyl-L-methionine. Orthophosphate + Diphosphate + S-Adenosyl-L-methionine <=> ATP + L-Methionine + H2O (R00177, EC 2.5.1.6). Catalysed by S-adenosylmethionine synthetase: metK (K0H80_03810), K0H80_17055.
Step 2: S-Adenosyl-L-methionine => S-Adenosylmethioninamine. S-Adenosyl-L-methionine + H+ <=> S-Adenosylmethioninamine + CO2 (R00178, EC 4.1.1.50). Catalysed by S-adenosylmethionine decarboxylase: K0H80_08250.
Step 3: S-Adenosylmethioninamine => 5'-Methylthioadenosine. S-Adenosylmethioninamine + Putrescine <=> 5'-Methylthioadenosine + Spermidine (R01920, EC 2.5.1.16). Catalysed by spermidine synthase: K0H80_03165.
Step 4: 5'-Methylthioadenosine => 5-Methylthio-D-ribose. 5'-Methylthioadenosine + H2O <=> Adenine + 5-Methylthio-D-ribose (R01401, EC 3.2.2.9). Catalysed by adenosylhomocysteine nucleosidase: mtnN (K0H80_05120).
Step 5: 5-Methylthio-D-ribose => S-Methyl-5-thio-D-ribose 1-phosphate. Reaction R04143. No gene is listed for this step.
* Alternative to steps 4-5: 5'-Methylthioadenosine => S-Methyl-5-thio-D-ribose 1-phosphate. 5'-Methylthioadenosine + Orthophosphate <=> Adenine + S-Methyl-5-thio-D-ribose 1-phosphate (R01402, EC 2.4.2.28). Catalysed by purine-nucleoside/S-methyl-5'-thioadenosine phosphorylase / adenosine deaminase: pgeF (K0H80_15110).
Step 6: S-Methyl-5-thio-D-ribose 1-phosphate => S-Methyl-5-thio-D-ribulose 1-phosphate. Reaction R04420. No gene is listed for this step.
Step 7: S-Methyl-5-thio-D-ribulose 1-phosphate => 2,3-Diketo-5-methylthiopentyl-1-phosphate. Reaction R07392. No gene is listed for this step.
Step 8: 2,3-Diketo-5-methylthiopentyl-1-phosphate => 2-Hydroxy-3-keto-5-methylthiopentenyl-1-phosphate. Reaction R07393. No gene is listed for this step.
Step 9: 2-Hydroxy-3-keto-5-methylthiopentenyl-1-phosphate => 1,2-Dihydroxy-5-(methylthio)pent-1-en-3-one. Reaction R07394. No gene is listed for this step.
* Alternative to steps 8-9: 2,3-Diketo-5-methylthiopentyl-1-phosphate => 1,2-Dihydroxy-5-(methylthio)pent-1-en-3-one. 2,3-Diketo-5-methylthiopentyl-1-phosphate + H2O <=> 1,2-Dihydroxy-5-(methylthio)pent-1-en-3-one + Orthophosphate (R07395, EC 3.1.3.77). Catalysed by enolase-phosphatase E1: mtnC (K0H80_19305).
Step 10: 1,2-Dihydroxy-5-(methylthio)pent-1-en-3-one => 4-Methylthio-2-oxobutanoic acid. Reaction R07364. No gene is listed for this step.
Step 11: 4-Methylthio-2-oxobutanoic acid => L-Methionine. 4-Methylthio-2-oxobutanoic acid + L-Glutamate <=> L-Methionine + 2-Oxoglutarate (R07396, EC 2.6.1.57). Catalysed by aromatic-amino-acid transaminase: K0H80_10135.

[Reaction sequence 4 (genes listed for only part of it)]
Step 1: L-Methionine => S-Adenosyl-L-methionine. Reaction R00177 (metK, K0H80_17055), as in step 1 of reaction sequence 3.
Step 2: S-Adenosyl-L-methionine => S-Adenosyl-L-homocysteine. Reaction R10404. No gene is listed for this step.
Step 3: S-Adenosyl-L-homocysteine => S-Ribosyl-L-homocysteine. S-Adenosyl-L-homocysteine + H2O <=> S-Ribosyl-L-homocysteine + Adenine (R00194, EC 3.2.2.9). Catalysed by adenosylhomocysteine nucleosidase: mtnN.
Step 4: S-Ribosyl-L-homocysteine => L-Homocysteine. S-Ribosyl-L-homocysteine <=> (S)-4,5-Dihydroxypentane-2,3-dione + L-Homocysteine (R01291, EC 4.4.1.21). Catalysed by S-ribosylhomocysteine lyase: luxS (K0H80_14710).
Step 5: L-Homocysteine => L-Cystathionine. Reaction R10305. No gene is listed for this step.
Step 6: L-Cystathionine <=> L-Cysteine. Reaction R01001. No gene is listed for this step.

[Further reactions]
* S-Adenosyl-L-methionine => S-Adenosyl-L-homocysteine. S-Adenosyl-L-methionine + DNA cytosine <=> S-Adenosyl-L-homocysteine + 5-Methylcytosine in DNA (R04858, EC 2.1.1.37). Catalysed by DNA (cytosine-5)-methyltransferase 1: dcm (K0H80_17865).
* L-Methionine => Methanethiol. L-Methionine + H2O <=> Methanethiol + Ammonia + 2-Oxobutanoate (R00654, EC 4.4.1.11). Catalysed by methionine-gamma-lyase: megL (K0H80_12715).
* Methanethiol => L-Methionine. O-Acetyl-L-homoserine + Methanethiol <=> L-Methionine + Acetate (R00651, EC 2.5.1.49). Catalysed by O-acetylhomoserine (thiol)-lyase: K0H80_13825.
* L-Homoserine => O-Acetyl-L-homoserine. Acetyl-CoA + L-Homoserine <=> CoA + O-Acetyl-L-homoserine (R01776, EC 2.3.1.31). Catalysed by homoserine O-succinyltransferase/O-acetyltransferase: metA.
* O-Acetyl-L-homoserine => L-Homocysteine. O-Acetyl-L-homoserine + Hydrogen sulfide <=> L-Homocysteine + Acetate (R01287, EC 2.5.1.49). Catalysed by O-acetylhomoserine (thiol)-lyase: K0H80_13825.
* O-Acetyl-L-homoserine => L-Homocysteine. O-Acetyl-L-homoserine + Thiosulfate + Thioredoxin + H+ <=> L-Homocysteine + Sulfite + Thioredoxin disulfide + Acetate (R02026). Catalysed by cystathionine gamma-synthase: metB; O-acetylhomoserine (thiol)-lyase: K0H80_13825.
* O-Acetyl-L-homoserine => L-Cystathionine. O-Acetyl-L-homoserine + L-Cysteine <=> L-Cystathionine + Acetate (R03217, EC 2.5.1.48). Catalysed by cystathionine gamma-synthase: metB.
* O-Succinyl-L-homoserine => 2-Oxobutanoate. O-Succinyl-L-homoserine + H2O <=> 2-Oxobutanoate + Succinate + Ammonia (R00999, EC 2.5.1.48). Catalysed by cystathionine gamma-synthase: metB.
* 2-Oxobutanoate <=> (S)-2-Aminobutanoate. (S)-2-Aminobutanoate + 2-Oxoglutarate <=> 2-Oxobutanoate + L-Glutamate (R10991, EC 2.6.1.42). Catalysed by branched-chain amino acid aminotransferase: K0H80_01385, K0H80_01450.
* (S)-2-Aminobutanoate => gamma-L-Glutamyl-L-2-aminobutyrate. ATP + L-Glutamate + (S)-2-Aminobutanoate <=> ADP + Orthophosphate + gamma-L-Glutamyl-L-2-aminobutyrate (R10993, EC 6.3.2.2). Catalysed by glutamate---cysteine ligase: gshA (K0H80_06155).
* O-Succinyl-L-homoserine => L-Homocysteine. O-Succinyl-L-homoserine + Hydrogen sulfide <=> L-Homocysteine + Succinate (R01288, EC 2.5.1.48). Catalysed by cystathionine gamma-synthase: metB.
* L-Cysteine <=> Pyruvate. L-Cysteine + H2O <=> Hydrogen sulfide + Pyruvate + Ammonia (R00782, EC 4.4.1.13, 4.4.1.28). Catalysed by cysteine-S-conjugate beta-lyase: K0H80_09065; L-cysteine desulfidase: K0H80_10475.
* 3-Sulfino-L-alanine => 3-Sulfinylpyruvate. 3-Sulfino-L-alanine + 2-Oxoglutarate <=> 3-Sulfinylpyruvate + L-Glutamate (R02619, EC 2.6.1.1). Catalysed by aspartate aminotransferase: K0H80_09920.
* Mercaptopyruvate => Pyruvate. Mercaptopyruvate + Thioredoxin <=> Hydrogen sulfide + Pyruvate + Thioredoxin disulfide (R03105, EC 2.8.1.2). Catalysed by thiosulfate/3-mercaptopyruvate sulfurtransferase: K0H80_04890.
* L-Cysteine <=> Mercaptopyruvate. L-Cysteine + 2-Oxoglutarate <=> Mercaptopyruvate + Glutamate (R00896, EC 2.6.1.1). Catalysed by aspartate aminotransferase: K0H80_09920.
* L-Cysteate <=> 3-Sulfopyruvate. L-Cysteate + 2-Oxoglutarate <=> 3-Sulfopyruvate + L-Glutamate (R02433, EC 2.6.1.1). Catalysed by aspartate aminotransferase: K0H80_09920.
* L-Cystine => Thiocysteine. L-Cystine + H2O <=> Pyruvate + Ammonia + Thiocysteine (R02408, EC 4.4.1.13). Catalysed by cysteine-S-conjugate beta-lyase: K0H80_09065.
* L-Serine => Dehydroalanine. L-Serine <=> Dehydroalanine + H2O (R00590, EC 4.3.1.17). Catalysed by L-serine dehydratase: K0H80_03755, K0H80_08275.
* O-Phospho-L-serine <=> 3-Phosphonooxypyruvate. O-Phospho-L-serine + 2-Oxoglutarate <=> 3-Phosphonooxypyruvate + L-Glutamate (R04173, EC 2.6.1.52). Catalysed by phosphoserine aminotransferase: serC (K0H80_09915).
* 3-Phosphonooxypyruvate <=> 3-Phospho-D-glycerate. 3-Phospho-D-glycerate + NAD+ <=> 3-Phosphonooxypyruvate + NADH + H+ (R01513, EC 1.1.1.95). Catalysed by D-3-phosphoglycerate dehydrogenase / 2-oxoglutarate reductase: serA (K0H80_16335).
* O-Phospho-L-serine => L-Cysteine. O-Phospho-L-serine + Hydrogen sulfide <=> L-Cysteine + Orthophosphate (R07274, EC 2.5.1.47). Catalysed by cysteine synthase: cysK.
* L-Methionine S-oxide => L-Methionine. L-Methionine + Thioredoxin disulfide + H2O <=> L-Methionine S-oxide + Thioredoxin (R02025, EC 1.8.4.14). Catalysed by L-methionine (R)-S-oxide reductase: K0H80_09120.
* (2R)-3-Sulfolactate <=> 3-Sulfopyruvate. (2R)-3-Sulfolactate + NAD+ <=> 3-Sulfopyruvate + NADH + H+ (R07136, EC 1.1.1.37). Catalysed by malate dehydrogenase: mdh (K0H80_04390).

This pathway is Cysteine and methionine metabolism - Shewanella aegiceratis.
KEGG pathway saeg00270
Class: Metabolism > Amino acid metabolism

[Modules complete in this genome]
* Cysteine biosynthesis, serine => cysteine (M00021)
* Methionine biosynthesis, aspartate => homoserine => methionine (M00017)
